Organism: Chenopodium quinoa
Source: MapMan bin assignment (MapMan store resource 546)

Genes assigned to this bin (2):
- aur62019559-ra
- aur62037871-ra

MapMan bin: Protein biosynthesis > ribosome biogenesis > small ribosomal subunit (SSU) > SSU processome > pre-40S ribosomal subunit nuclear assembly > assembly factor (FAP7/AAK6)
Identifier: 17.1.3.2.1.15
Parent bin: Protein biosynthesis > ribosome biogenesis > small ribosomal subunit (SSU) > SSU processome > pre-40S ribosomal subunit nuclear assembly
